Path2Models BMID000000142014: Glucosinolate biosynthesis
Organism: Caldicellulosiruptor obsidiansis (strain ATCC BAA-2073 / strain OB47)
3 reactions and 2 genes.
The model assigns no subsystems; reactions are grouped by the KEGG pathway of their KEGG reaction, so a group may be only a fragment of its pathway. Arrows are two-way because the pipeline did not curate directions.

reaction | equation | compartment | EC | gene rule | PMID
MNXR32586_i: L-Valine:2-oxoglutarate aminotransferase | 3-methyl-2-oxobutanoate + L-glutamate <=> L-valine zwitterion + 2-oxoglutarate | intracellular | 2.6.1.42, 2.6.1.6 | COB47_0620 or MetaCyc_GH1S_630_MONOMER | -
MNXR31743_i: L-Isoleucine:2-oxoglutarate aminotransferase | 2-oxoglutarate + L-isoleucine zwitterion <=> (S)-3-methyl-2-oxovalerate + L-glutamate | intracellular | 2.6.1.42, 2.6.1.67 | COB47_0620 or MetaCyc_GH1S_630_MONOMER | -
MNXR31792_i: L-Leucine:2-oxoglutarate aminotransferase | 4-methyl-2-oxopentanoate + L-glutamate <=> L-leucine zwitterion + 2-oxoglutarate | intracellular | 2.6.1.42, 2.6.1.6, 2.6.1.67 | COB47_0620 or MetaCyc_GH1S_630_MONOMER | -